Pathway: Sphingolipid metabolism - Tenebrio molitor (yellow mealworm)
KEGG pathway tmol00600
Organism: Tenebrio molitor (yellow mealworm) (Eukaryotes > Animals > Insects > Coleoptera)
Derived from the reference map by orthology, which does not show that the pathway is active here.
Only part of this genome's gene assignments is listed here.
Class: Metabolism > Lipid metabolism

Sphingosine biosynthesis (module M00099, complete in this genome):
(1) Palmitoyl-CoA => 3-Dehydrosphinganine. Reaction R01281.
(2) 3-Dehydrosphinganine => Sphinganine. Sphinganine + NADP+ <=> 3-Dehydrosphinganine + NADPH + H+ (R02978, EC 1.1.1.102). Catalysed by 3-dehydrosphinganine reductase: Kdsr (138140151).
(3) Sphinganine => Dihydroceramide. Acyl-CoA + Sphinganine <=> CoA + Dihydroceramide (R06517, EC 2.3.1.291). Catalysed by sphingoid base N-palmitoyltransferase: 138129019.
(4) Dihydroceramide => N-Acylsphingosine. Dihydroceramide + 2 Ferrocytochrome b5 + Oxygen + 2 H+ <=> N-Acylsphingosine + 2 Ferricytochrome b5 + 2 H2O (R06519, EC 1.14.19.17). Catalysed by sphingolipid 4-desaturase/C4-monooxygenase: ifc (138127869).
(5) N-Acylsphingosine => Sphingosine. N-Acylsphingosine + H2O <=> Fatty acid + Sphingosine (R01494, EC 3.5.1.23). Catalysed by neutral ceramidase: 138136202.

Sphingosine degradation (module M00100, complete in this genome):
(1) Sphingosine => Sphingosine 1-phosphate. Sphingosine + ATP <=> Sphingosine 1-phosphate + ADP (R01926, EC 2.7.1.91). Catalysed by sphingosine kinase: Sk2 (138132366).
(2) Sphingosine 1-phosphate => Ethanolamine phosphate. Sphingosine 1-phosphate <=> Ethanolamine phosphate + Hexadecenal (R06516, EC 4.1.2.27). Catalysed by sphinganine-1-phosphate aldolase: Sply (138135163).

Further reactions:
  N-Acylsphingosine => Glucosylceramide. UDP-glucose + N-Acylsphingosine <=> UDP + Glucosylceramide (R01497, EC 2.4.1.80). Catalysed by ceramide glucosyltransferase: GlcT (138140472).
  Dihydroceramide => Sphinganine. Dihydroceramide + H2O <=> Fatty acid + Sphinganine (R06518, EC 3.5.1.23). Catalysed by neutral ceramidase: 138136202.
  Sphinganine => Sphinganine 1-phosphate. ATP + Sphinganine <=> ADP + Sphinganine 1-phosphate (R02976, EC 2.7.1.91). Catalysed by sphingosine kinase: Sk2.
  Sphinganine 1-phosphate => Ethanolamine phosphate. Sphinganine 1-phosphate <=> Ethanolamine phosphate + Hexadecanal (R02464, EC 4.1.2.27). Catalysed by sphinganine-1-phosphate aldolase: Sply.
  Sphinganine 1-phosphate => Sphinganine. Sphinganine 1-phosphate + H2O <=> Sphinganine + Orthophosphate (R06520, EC 3.1.3.4, 3.1.3.-). Catalysed by sphingosine-1-phosphate phosphatase 1: 138126370.
  Phytoceramide => Phytosphingosine. Phytoceramide + H2O <=> Fatty acid + Phytosphingosine (R06528, EC 3.5.1.23). Catalysed by neutral ceramidase: 138136202.
  N-Acylsphingosine => Ceramide 1-phosphate. ATP + N-Acylsphingosine <=> ADP + Ceramide 1-phosphate (R01495, EC 2.7.1.138). Catalysed by ceramide kinase: Cerk (138139716).
  Ceramide 1-phosphate => N-Acylsphingosine. Ceramide 1-phosphate + H2O <=> N-Acylsphingosine + Orthophosphate (R06522, EC 3.1.3.4, 3.1.3.-). Catalysed by sphingosine-1-phosphate phosphatase 1: 138126370.
  N-Acylsphingosine => Ceramide phosphoethanolamine. CDP-ethanolamine + N-Acylsphingosine <=> CMP + Ceramide phosphoethanolamine (R01503, EC 2.7.8.48). Catalysed by ceramide phosphoethanolamine synthase: Cpes (138141271).
  Sphingomyelin => N-Acylsphingosine. Sphingomyelin + H2O <=> N-Acylsphingosine + Choline phosphate (R02541, EC 3.1.4.12). Catalysed by sphingomyelin phosphodiesterase: 138132932; sphingomyelin phosphodiesterase 2: 138133164; sphingomyelin phosphodiesterase 4: 138126847.
  N-Acylsphingosine <=> Sphingomyelin. N-Acylsphingosine + Phosphatidylcholine <=> Sphingomyelin + 1,2-Diacyl-sn-glycerol (R08969, EC 2.7.8.27). Catalysed by sphingomyelin synthase / ceramide phosphoethanolamine synthase / phosphatidylethanolamine phospholipase C: 138140844.
  N-Acylsphingosine => Ceramide phosphoethanolamine. Phosphatidylethanolamine + N-Acylsphingosine <=> Ceramide phosphoethanolamine + 1,2-Diacyl-sn-glycerol (R13541, EC 2.7.8.48). Catalysed by sphingomyelin synthase / ceramide phosphoethanolamine synthase / phosphatidylethanolamine phospholipase C: 138140844; ceramide phosphoethanolamine synthase / phosphatidylethanolamine phospholipase C: 138130104.
  Sphingosine => N-Acylsphingosine. Acyl-CoA + Sphingosine <=> CoA + N-Acylsphingosine (R01496, EC 2.3.1.291). Catalysed by sphingoid base N-palmitoyltransferase: 138129019.
  Glucosylceramide => N-Acylsphingosine. Glucosylceramide + H2O <=> D-Glucose + N-Acylsphingosine (R01498, EC 3.2.1.45). Catalysed by glucosylceramidase: 138123167; non-lysosomal glucosylceramidase: 138125109.
  Gangliotriaosylceramide-II3 sulfate => Lactosylceramide sulfate. Gangliotriaosylceramide-II3 sulfate + H2O <=> Lactosylceramide sulfate + N-Acetyl-D-galactosamine (R12963, EC 3.2.1.52). Catalysed by hexosaminidase: Hexo2 (138122181), 138123154, 138123155, 138123156, 138123157, 138123159, 138123160, 138123161, 138123162, Hexo1 (138124101), 138124962.
  Sphingosine 1-phosphate => Sphingosine. Sphingosine 1-phosphate + H2O <=> Sphingosine + Orthophosphate (R06521, EC 3.1.3.4, 3.1.3.-). Catalysed by sphingosine-1-phosphate phosphatase 1: 138126370.
  Globoside => alpha-D-Galactosyl-(1->4)-beta-D-galactosyl-(1->4)-beta-D-glucosyl-(1<->1)-ceramide. alpha-D-Galactosyl-(1->4)-beta-D-galactosyl-(1->4)-beta-D-glucosyl-(1<->1)-ceramide + N-Acetyl-D-galactosamine <=> Globoside + H2O (R04184, EC 3.2.1.52). Catalysed by hexosaminidase: Hexo2, 138123154, 138123155, 138123156, 138123157, 138123159, 138123160, 138123161, 138123162, Hexo1, 138124962.
  N-Acetyl-D-galactosaminyl-(N-acetylneuraminyl)-D-galactosyl-D-glucosylceramide => GM3. N-Acetyl-D-galactosaminyl-(N-acetylneuraminyl)-D-galactosyl-D-glucosylceramide + H2O <=> GM3 + N-Acetyl-D-galactosamine (R04586, EC 3.2.1.52). Catalysed by hexosaminidase: Hexo2, 138123154, 138123155, 138123156, 138123157, 138123159, 138123160, 138123161, 138123162, Hexo1, 138124962.
  GA2 => Lactosylceramide. GA2 + H2O <=> Lactosylceramide + N-Acetyl-D-galactosamine (R03492, EC 3.2.1.52). Catalysed by hexosaminidase: Hexo2, 138123154, 138123155, 138123156, 138123157, 138123159, 138123160, 138123161, 138123162, Hexo1, 138124962.
  D-Glucosylsphingosine => Sphingosine. D-Glucosylsphingosine + H2O <=> D-Glucose + Sphingosine (R13178, EC 3.2.1.45). Catalysed by glucosylceramidase: 138123167; non-lysosomal glucosylceramidase: 138125109.

Other genes on the map:
  Sap-r (138134361): saposin [K12382]

Modules complete in this genome:
  Sphingosine biosynthesis (M00099)
  Sphingosine degradation (M00100)
  Ceramide biosynthesis (M00094)
